Flagellar assembly - Exiguobacterium profundum
KEGG pathway epf02040
Organism: Exiguobacterium profundum (Prokaryotes > Bacteria > Bacilli > Exiguobacterium)
Derived from the reference map by orthology, which does not show that the pathway is active here.
Class: Cellular Processes > Cell motility

[Genes]
* fliE (OE059_09065): flagellar hook-basal body complex protein FliE [K02408]
* fliF (OE059_09060): flagellar basal-body MS-ring/collar protein FliF [K02409]
* fliG (OE059_09055): flagellar motor switch protein FliG [K02410]
* OE059_09050: FliH/SctL family protein [K02411]
* fliI (OE059_09045): flagellar protein export ATPase FliI [K02412; EC 7.4.2.8]
* OE059_09040: flagellar FliJ family protein [K02413]
* OE059_09030: flagellar hook-length control protein FliK [K02414]
* OE059_09010: flagellar basal body-associated FliL family protein [K02415]
* fliM (OE059_09005): flagellar motor switch protein FliM [K02416]
* fliY (OE059_09000): flagellar motor switch phosphatase FliY [K02417]
* OE059_08990: flagellar biosynthetic protein FliO [K02418]
* fliP (OE059_08985): flagellar type III secretion system pore protein FliP [K02419]
* fliQ (OE059_08980): flagellar biosynthesis protein FliQ [K02420]
* fliR (OE059_08975): flagellar biosynthetic protein FliR [K02421]
* flhA (OE059_08965): flagellar biosynthesis protein FlhA [K02400]
* flhB (OE059_08970): flagellar biosynthesis protein FlhB [K02401]
* flgB (OE059_09075): flagellar basal body rod protein FlgB [K02387]
* flgC (OE059_09070): flagellar basal body rod protein FlgC [K02388]
* OE059_09025: flagellar hook capping protein [K02389]
* flgG (OE059_09020): flagellar basal body rod protein FlgG [K02390]
* OE059_02335: flagellar hook-basal body protein [K02391]
* OE059_02340: flagellar hook-basal body protein [K02392]
* flgK (OE059_04010): flagellar hook-associated protein FlgK [K02396]
* flgL (OE059_04015): flagellar hook-associated protein FlgL [K02397]
* OE059_04090: flagellin [K02406]
* OE059_04155: flagellin [K02406]
* fliD (OE059_04105): flagellar filament capping protein FliD [K02407]
* fliS (OE059_04110): flagellar export chaperone FliS [K02422]
* OE059_04160: flagellar protein FliS [K02422]
* motA (OE059_13745): flagellar motor stator protein MotA [K02556]
* OE059_13750: OmpA family protein [K02557]
* OE059_04000: flagellar biosynthesis anti-sigma factor FlgM [K02398]
* OE059_07530: transporter substrate-binding domain-containing protein [K02424]
* OE059_11385: transporter substrate-binding domain-containing protein [K02424]
* rpoD (OE059_05910): RNA polymerase sigma factor RpoD [K03086]
* OE059_04345: Fis family transcriptional regulator [K03092]
* OE059_08930: FliA/WhiG family RNA polymerase sigma factor [K02405]
